Threonine and Lysine Metabolism in Lutibacter oricola DSM 24956
Subsystem of EMBL GEMs Lutibacter oricola DSM 24956, a genome-scale metabolic model of Lutibacter oricola DSM 24956. It holds 13 reactions and 15 genes.
The model file names no subsystems; reactions are grouped by the subsystem or pathway that their identifiers have in BiGG, VMH, KEGG or MetaCyc, so a group may be only a fragment of its pathway.

reaction | equation | compartment | EC | gene rule | PMID
ASPK: Aspartate kinase | L-Aspartate + ATP <=> 4-Phospho-L-aspartate + ADP | cytosol | 2.7.2.4 | WP_090121496.1 or WP_090125971.1 | -
ASAD: Aspartate-semialdehyde dehydrogenase | L-Aspartate 4-semialdehyde + NADP+ + Phosphate <=> 4-Phospho-L-aspartate + H+ + NADPH | cytosol | 1.2.1.11 | WP_090118644.1 | -
ATHRDHr: L-allo-threonine dehydrogenase | L-Allo-threonine + NADP+ <=> L-2-Amino-3-oxobutanoate + H+ + NADPH | cytosol | 1.1.1.381 | WP_090118792.1 | -
HSDy: Homoserine dehydrogenase (NADPH) | L-Homoserine + NADP+ <=> L-Aspartate 4-semialdehyde + H+ + NADPH | cytosol | 1.1.1.3 | WP_090121496.1 | -
DHDPS: Dihydrodipicolinate synthase | L-Aspartate 4-semialdehyde + Pyruvate => 2,3-Dihydrodipicolinate + H+ + 2 H2O | cytosol | - | WP_090123833.1 | -
DHDPRy: Dihydrodipicolinate reductase (NADPH) | 2,3-Dihydrodipicolinate + H+ + NADPH => NADP+ + 2,3,4,5-Tetrahydrodipicolinate | cytosol | 1.3.1.26 | WP_090123646.1 | -
THDPS: Tetrahydrodipicolinate succinylase | H2O + Succinyl-CoA + 2,3,4,5-Tetrahydrodipicolinate => CoA + N-Succinyl-2-L-amino-6-oxoheptanedioate | cytosol | 2.3.1.117 | WP_090119882.1 or WP_090119889.1 or WP_090122858.1 | -
SDPTA: Succinyldiaminopimelate transaminase | 2-Oxoglutarate + N-Succinyl-LL-2,6-diaminoheptanedioate <=> L-Glutamate + N-Succinyl-2-L-amino-6-oxoheptanedioate | cytosol | 2.6.1.17 | WP_090119914.1 or WP_090121436.1 | -
HSK: Homoserine kinase | ATP + L-Homoserine => ADP + H+ + O-Phospho-L-homoserine | cytosol | 2.7.1.39 | - | -
THRS: Threonine synthase | H2O + O-Phospho-L-homoserine => Phosphate + L-Threonine | cytosol | 4.2.3.1 | WP_090121489.1 | -
SDPDS: Succinyl-diaminopimelate desuccinylase | H2O + N-Succinyl-LL-2,6-diaminoheptanedioate => LL-2,6-Diaminoheptanedioate + Succinate | cytosol | 3.5.1.18 | WP_090124766.1 | -
DAPE: Diaminopimelate epimerase | LL-2,6-Diaminoheptanedioate <=> Meso-2,6-Diaminoheptanedioate | cytosol | 5.1.1.7 | WP_090123789.1 | -
DAPDC: Diaminopimelate decarboxylase | Meso-2,6-Diaminoheptanedioate + H+ => CO2 + L-Lysine | cytosol | 4.1.1.20 | WP_090121498.1 | -

Genes: WP_090118644.1, WP_090121496.1, WP_090125971.1, WP_090118792.1, WP_090121498.1, WP_090123789.1, WP_090123646.1, WP_090123833.1, WP_090124766.1, WP_090119914.1, WP_090121436.1, WP_090119882.1, WP_090119889.1, WP_090122858.1, WP_090121489.1